Aromatic amino acid biosynthesis in Ottowia oryzae KADR8-3

Genome GCF_003008535.1 (Betaproteobacteria); 19 of 23 orthologous groups present.

- AroG1, 3-deoxy-D-arabino-heptulosonate 7-phosphate (DAHP) synthase (COG0722; EC 2.5.1.54): C6570_RS03340 (WP_106701957.1, 363 aa), C6570_RS06680 (WP_106702522.1, 374 aa)
- AroG2, 3-deoxy-D-arabino-heptulosonate 7-phosphate (DAHP) synthase (COG3200; EC 2.5.1.54): C6570_RS15745 (WP_106704055.1, 464 aa)
- AroB, 3-dehydroquinate synthetase (COG0337; EC 4.2.3.4): C6570_RS16905 (WP_106704260.1, 368 aa)
- AroQ, 3-dehydroquinate dehydratase (COG0757; EC 4.2.1.10): C6570_RS02885 (WP_106701877.1, 154 aa)
- AroE, Shikimate 5-dehydrogenase (COG0169; EC 1.1.1.25): C6570_RS02900 (WP_106701880.1, 280 aa)
- AroK, Shikimate kinase (COG0703; EC 2.7.1.71): C6570_RS16910 (WP_106704775.1, 191 aa)
- AroA, 5-enolpyruvylshikimate-3-phosphate synthase (COG0128; EC 2.5.1.19): C6570_RS07900 (WP_106702725.1, 672 aa)
- AroC, Chorismate synthase (COG0082; EC 4.2.3.5): C6570_RS15165 (WP_106703961.1, 358 aa)
- PheA, Chorismate mutase (COG1605; EC 5.4.99.5): C6570_RS07910 (WP_106702727.1, 368 aa)
- PheA2, Prephenate dehydratase (COG0077; EC 4.2.1.51): C6570_RS07910 (WP_106702727.1, 368 aa)
- TyrA, Prephenate dehydrogenase (COG0287; EC 1.3.1.12): C6570_RS07905 (WP_106702726.1, 290 aa)
- TrpE, Anthranilate/para-aminobenzoate synthases component I (COG0147): C6570_RS01665 (WP_106701470.1, 502 aa)
- PabA, Anthranilate/para-aminobenzoate synthase component II (glutamine amidotransferase) (COG0512): C6570_RS01655 (WP_106701465.1, 191 aa)
- TrpD, Anthranilate phosphoribosyltransferase glycosyltransferase domain (COG0547; EC 2.4.2.18): C6570_RS01640 (WP_106701459.1, 343 aa), C6570_RS09385 (WP_106702967.1, 315 aa)
- TrpF, Phosphoribosylanthranilate isomerase (COG0135; EC 5.3.1.24): C6570_RS13190 (WP_106703628.1, 244 aa)
- TrpC, Indole-3-glycerol phosphate synthase (COG0134; EC 4.1.1.48): C6570_RS01635 (WP_106701457.1, 270 aa)
- TrpA, Tryptophan synthase alpha chain (COG0159; EC 4.2.1.20): C6570_RS13200 (WP_106703630.1, 269 aa)
- TrpB, Tryptophan synthase beta chain (COG0133; EC 4.2.1.20): C6570_RS13195 (WP_106703629.1, 426 aa)
- TrpB2, Predicted alternative tryptophan synthase beta-subunit (paralog of TrpB) (COG1350; EC 4.2.1.20): C6570_RS07665 (WP_106702688.1, 454 aa)
Not found in this genome: AroGA (COG2876), AroD (COG0710), AroK2 (COG1685), AroH (COG4401)
